Organism: Virgisporangium ochraceum. Proteins placed by automatic annotation (unreviewed entries).

Member: glutathione gamma-glutamate hydrolase (EC 3.4.19.13); gamma-glutamyltransferase (EC 2.3.2.2). Genes: ggt (Voc01_023600, A0A8J3ZR15)
  an S-substituted glutathione + H2O = an S-substituted L-cysteinylglycine + L-glutamate [RHEA:59468]
  glutathione + H2O = L-cysteinylglycine + L-glutamate [RHEA:28807]
  an N-terminal (5-L-glutamyl)-[peptide] + an alpha-amino acid = 5-L-glutamyl amino acid + an N-terminal L-alpha-aminoacyl-[peptide] [RHEA:23904]

Pathway: glutathione metabolism (sulfur metabolism) in Virgisporangium ochraceum.
